Glycolate biosynthesis in Aromatoleum aromaticum EbN1

Class: Organic acid metabolism. Proteins placed by automatic annotation (unreviewed entries).

Sub-pathway: glycolate from 2-phosphoglycolate
Step 1 of 1: phosphoglycolate phosphatase (EC 3.1.3.18). Genes: cbbZ (ebA4174, Q5P2H7)
  2-phosphoglycolate + H2O = glycolate + phosphate [RHEA:14369]
